# O-Antigen nucleotide sugar biosynthesis - Staphylococcus hominis
KEGG pathway shom00541
Organism: Staphylococcus hominis (Prokaryotes > Bacteria > Bacilli > Staphylococcus)
Genes are placed on KEGG's reference pathway by orthology. The organism may not use every step.
Class: Metabolism > Glycan biosynthesis and metabolism

UDP-GalNAcA biosynthesis, UDP-GlcNAc => UDP-GalNAcA (module M01036, partly present)
Step 1: UDP-N-acetyl-alpha-D-glucosamine => UDP-N-acetyl-2-amino-2-deoxy-D-glucuronate. UDP-N-acetyl-alpha-D-glucosamine + 2 NAD+ + H2O <=> UDP-N-acetyl-2-amino-2-deoxy-D-glucuronate + 2 NADH + 2 H+ (R00421, EC 1.1.1.136). Catalysed by UDP-N-acetyl-D-glucosamine/UDP-N-acetyl-D-galactosamine dehydrogenase: EGX58_05715.
Step 2: UDP-N-acetyl-2-amino-2-deoxy-D-glucuronate <=> UDP-N-acetyl-D-galactosaminuronic acid. Reaction R08706. No gene is listed for this step.
Step 3: From the substrate of step 1: UDP-N-acetyl-alpha-D-glucosamine => UDP-N-acetyl-D-galactosamine. Reaction R00418. No gene is listed for this step.
Step 4: UDP-N-acetyl-D-galactosamine => UDP-N-acetyl-D-galactosaminuronic acid. UDP-N-acetyl-D-galactosamine + 2 NAD+ + H2O <=> UDP-N-acetyl-D-galactosaminuronic acid + 2 NADH + 2 H+ (R06894, EC 1.1.1.-). Catalysed by UDP-N-acetyl-D-glucosamine/UDP-N-acetyl-D-galactosamine dehydrogenase: EGX58_05715.

Further reactions
* UDP-N-acetyl-alpha-D-glucosamine => UDP-2-acetamido-4-dehydro-2,6-dideoxyglucose. UDP-N-acetyl-alpha-D-glucosamine <=> UDP-2-acetamido-4-dehydro-2,6-dideoxyglucose + H2O (R10266, EC 4.2.1.135). Catalysed by UDP-N-acetylglucosamine 4,6-dehydratase: EGX58_05675.
* UDP-N-acetyl-alpha-D-glucosamine <=> UDP-N-acetyl-D-mannosamine (R00420, EC 5.1.3.14). Catalysed by UDP-N-acetylglucosamine 2-epimerase (non-hydrolysing): EGX58_08070.
* N-Acetylneuraminate => N-Acetyl-D-mannosamine. N-Acetylneuraminate <=> N-Acetyl-D-mannosamine + Pyruvate (R01811, EC 4.1.3.3). Catalysed by N-acetylneuraminate lyase: EGX58_05260.
* D-Glucose 1-phosphate <=> UDP-glucose. UTP + D-Glucose 1-phosphate <=> Diphosphate + UDP-glucose (R00289, EC 2.7.7.9). Catalysed by UTP--glucose-1-phosphate uridylyltransferase: EGX58_06425.
* N-Acetyl-alpha-D-glucosamine 1-phosphate => UDP-N-acetyl-alpha-D-glucosamine. UTP + N-Acetyl-alpha-D-glucosamine 1-phosphate <=> Diphosphate + UDP-N-acetyl-alpha-D-glucosamine (R00416, EC 2.7.7.23). Catalysed by bifunctional UDP-N-acetylglucosamine pyrophosphorylase / glucosamine-1-phosphate N-acetyltransferase: glmU (EGX58_03870).
